Organism: Jiangella ureilytica. Proteins placed by automatic annotation (unreviewed entries).

Member: coproporphyrinogen III oxidase (coproporphyrin-forming) (EC 1.3.3.15). Genes: hemG (E1212_23810, A0A4R4RE71)
  coproporphyrinogen III + 3 O2 = coproporphyrin III + 3 H2O2 [RHEA:43436]
Member: coproporphyrin ferrochelatase (EC 4.99.1.9). Genes: cpfC (E1212_26430, A0A4R4RDY4)
  Fe-coproporphyrin III + 2 H(+) = coproporphyrin III + Fe(2+) [RHEA:49572]

Pathway: protoheme biosynthesis (porphyrin-containing compound metabolism) in Jiangella ureilytica.
